Organism: Helianthus annuus
Source: MapMan bin assignment (PLAZA 5.0)

Genes assigned to this bin (2):
- HanXRQChr10g0307291
- HanXRQChr08g0216591

MapMan bin: Multi-process regulation > phosphatidylinositol and inositol phosphate system > biosynthesis > phosphatidylinositol kinase activities > phosphatidylinositol 4-kinase activities > phosphatidylinositol 4-kinase (PI4K-alpha)
Identifier: 27.5.1.4.2.1
Parent bin: Multi-process regulation > phosphatidylinositol and inositol phosphate system > biosynthesis > phosphatidylinositol kinase activities > phosphatidylinositol 4-kinase activities
